MapMan bin: Vesicle trafficking > Golgi-ER retrograde trafficking > vesicle tethering > COG tethering complex
Species: Malus domestica
Database: MapMan bin assignment (PLAZA 5.0)
Identifier: 22.2.3.1
Parent bin: Vesicle trafficking > Golgi-ER retrograde trafficking > vesicle tethering
Child terms with annotated genes: Vesicle trafficking > Golgi-ER retrograde trafficking > vesicle tethering > COG tethering complex > component COG1 (2); Vesicle trafficking > Golgi-ER retrograde trafficking > vesicle tethering > COG tethering complex > component COG2 (2); Vesicle trafficking > Golgi-ER retrograde trafficking > vesicle tethering > COG tethering complex > component COG3 (2); Vesicle trafficking > Golgi-ER retrograde trafficking > vesicle tethering > COG tethering complex > component COG4 (3); Vesicle trafficking > Golgi-ER retrograde trafficking > vesicle tethering > COG tethering complex > component COG5 (2); Vesicle trafficking > Golgi-ER retrograde trafficking > vesicle tethering > COG tethering complex > component COG6 (3); Vesicle trafficking > Golgi-ER retrograde trafficking > vesicle tethering > COG tethering complex > component COG7 (3); Vesicle trafficking > Golgi-ER retrograde trafficking > vesicle tethering > COG tethering complex > component COG8 (2)

Vesicle trafficking > Golgi-ER retrograde trafficking > vesicle tethering > COG tethering complex > component COG1 (2):
MD15G1429400, MD08G1237500

Vesicle trafficking > Golgi-ER retrograde trafficking > vesicle tethering > COG tethering complex > component COG2 (2):
- MD06G1143400
- MD14G1158600

Vesicle trafficking > Golgi-ER retrograde trafficking > vesicle tethering > COG tethering complex > component COG3 (2):
MD15G1224400, MD02G1104000

Vesicle trafficking > Golgi-ER retrograde trafficking > vesicle tethering > COG tethering complex > component COG4 (3):
MD07G1159700, MD07G1159800, MD07G1159900

Vesicle trafficking > Golgi-ER retrograde trafficking > vesicle tethering > COG tethering complex > component COG5 (2):
- MD09G1149900
- MD17G1137000

Vesicle trafficking > Golgi-ER retrograde trafficking > vesicle tethering > COG tethering complex > component COG6 (3):
MD13G1243900 MD13G1243800 MD13G1244000

Vesicle trafficking > Golgi-ER retrograde trafficking > vesicle tethering > COG tethering complex > component COG7 (3):
MD01G1182800, MD07G1253600, MD07G1253700

Vesicle trafficking > Golgi-ER retrograde trafficking > vesicle tethering > COG tethering complex > component COG8 (2):
- MD08G1065800
- MD15G1055600
